A KEGG organism pathway
Organism: Flavihumibacter rivuli (Prokaryotes > Bacteria > Bacteroidota > Flavihumibacter)
Projected from a reference pathway through KEGG orthologs, so not all of it need apply to this organism.

[Reactions]
  1-Acyl-sn-glycerol 3-phosphate => Phosphatidate. Phosphatidate + CoA <=> 1-Acyl-sn-glycerol 3-phosphate + Acyl-CoA (R02241, EC 2.3.1.51). Catalysed by 1-acyl-sn-glycerol-3-phosphate acyltransferase: KJS94_04430, KJS94_05545, KJS94_16090.
  Glycerol => sn-Glycerol 3-phosphate. ATP + Glycerol <=> ADP + sn-Glycerol 3-phosphate (R00847, EC 2.7.1.30). Catalysed by glycerol kinase: glpK (KJS94_10170).
  Acyl phosphate + sn-Glycerol 3-phosphate => 1-Acyl-sn-glycerol 3-phosphate. Acyl phosphate + sn-Glycerol 3-phosphate <=> 1-Acyl-sn-glycerol 3-phosphate + Orthophosphate (R12241, EC 2.3.1.275). Catalysed by acyl phosphate:glycerol-3-phosphate acyltransferase: plsY (KJS94_04600).
  D-Glyceraldehyde <=> D-Glycerate. D-Glyceraldehyde + NAD+ + H2O <=> D-Glycerate + NADH + H+ (R01752, EC 1.2.1.3). Catalysed by aldehyde dehydrogenase (NAD+): KJS94_15810.
  D-Glycerate => 2-Phospho-D-glycerate. D-Glycerate + ATP <=> 2-Phospho-D-glycerate + ADP (R08572, EC 2.7.1.165). Catalysed by glycerate 2-kinase: KJS94_14180.
  Glycerol <=> D-Glyceraldehyde. Glycerol + NADP+ <=> D-Glyceraldehyde + NADPH + H+ (R01041, EC 1.1.1.2). Catalysed by alcohol dehydrogenase (NADP+): KJS94_03830.
  Acyl-[acyl-carrier protein] => Acyl phosphate. Acyl-[acyl-carrier protein] + Orthophosphate <=> Acyl phosphate + Acyl-carrier protein (R12240, EC 2.3.1.274). Catalysed by phosphate acyltransferase: plsX (KJS94_05770).

[Compounds on the reference map, across all species]
UDP-glucose; Acyl-CoA; sn-Glycerol 3-phosphate; D-Glucose 1-phosphate; Glycerone phosphate; Glycerol; Fatty acid; Acyl-[acyl-carrier protein]; Glycerone; 3-Phospho-D-glycerate; D-Glycerate; Phosphatidate; Triacylglycerol; D-Glyceraldehyde; 2-Phospho-D-glycerate; 1,2-Diacyl-sn-glycerol; 1-Acyl-sn-glycerol 3-phosphate; 3-Hydroxypropanal; 1-Acylglycerol; Acyl phosphate; Propane-1,3-diol; 1,2-Diacyl-3-beta-D-galactosyl-sn-glycerol; 3-D-Glucosyl-1,2-diacylglycerol; 2-Acyl-3-O-(beta-D-galactosyl)-sn-glycerol; 1,2-Diacyl-3-[3-(alpha-D-N-acetylneuraminyl)-beta-D-galactosyl]-sn-glycerol; 3-beta-D-Galactosyl-sn-glycerol; Digalactosyl-diacylglycerol; Acyl1-monogalactosyl-diacylglycerol; Diglucosyldiacylglycerol; Glycerophosphoglycoglycerolipid; Lipoteichoic acid; 1,2-Diacyl-3-alpha-D-glucosyl-sn-glycerol; alpha-Kojibiosyldiacylglycerol; UDP-6-sulfoquinovose; Sulfoquinovosyldiacylglycerol; Glycerophosphoglycoglycerolipid; Lipoteichoic acid; 1,2-Diacyl-3-O-[beta-D-galactosyl-(1->6)-beta-D-galactosyl]-sn-glycerol

The pathway described above: Glycerolipid metabolism - Flavihumibacter rivuli
KEGG pathway flv00561
Class: Metabolism > Lipid metabolism

[Related pathways]
  Glycolysis / Gluconeogenesis; Fatty acid degradation; Glycerophospholipid metabolism
